Organism: Brassica napus
Source: MapMan bin assignment (PLAZA 5.0)

Genes assigned to this bin (4):
A03p64960 A09p56930 C07p62250 C08p39890

MapMan bin: Coenzyme metabolism > NAD/NADP biosynthesis > Preiss-Handler salvage pathway > nicotinate phosphoribosyltransferase (NAPRT)
Identifier: 7.9.2.2
Parent bin: Coenzyme metabolism > NAD/NADP biosynthesis > Preiss-Handler salvage pathway
